Organism: Neoaquamicrobium microcysteis. Proteins placed by automatic annotation (unreviewed entries).

Sub-pathway: dUMP from dCTP (dUTP route)
Step 2 of 2: dUTP diphosphatase (EC 3.6.1.23). Genes: dut (FY036_08425, A0A5D4GXT1)
  dUTP + H2O = dUMP + diphosphate + H(+) [RHEA:10248]

Pathway: dUMP biosynthesis (pyrimidine metabolism) in Neoaquamicrobium microcysteis.
